Organism: Glycine max
Source: MapMan bin assignment (MapMan store resource 533)

Genes assigned to this bin (10):
glyma.06g129000, LOC100500061, LOC100778869, LOC100781022, LOC100782764, LOC100792687, LOC100793457, LOC100797881, LOC100810573, LOC100813966

MapMan bin: Protein homeostasis > ubiquitin-proteasome system > ubiquitin-fold protein conjugation > ubiquitin conjugation (ubiquitylation) > ubiquitin-ligase E3 activities > RING-domain E3 ligase activities > E3 ubiquitin ligase (SINA)
Identifier: 19.2.2.1.4.3.5
Parent bin: Protein homeostasis > ubiquitin-proteasome system > ubiquitin-fold protein conjugation > ubiquitin conjugation (ubiquitylation) > ubiquitin-ligase E3 activities > RING-domain E3 ligase activities
